Glycine biosynthesis in Domibacillus epiphyticus

Class: Amino-acid biosynthesis. Proteins placed by automatic annotation (unreviewed entries).

Sub-pathway: glycine from L-serine
Step 1 of 1: glycine hydroxymethyltransferase (EC 2.1.2.1). Genes: glyA (BTO28_11070, A0A1V2A6E8)
  (6R)-5,10-methylene-5,6,7,8-tetrahydrofolate + glycine + H2O = (6S)-5,6,7,8-tetrahydrofolate + L-serine [RHEA:15481]
